Disease: Intervertebral Disc Displacement
Species: Mus musculus
Database: Rat Genome Database disease ontology annotations
Description: An INTERVERTEBRAL DISC in which the NUCLEUS PULPOSUS has protruded through surrounding ANNULUS FIBROSUS. This occurs most frequently in the lower lumbar region.
Identifier: DOID:9006086
Synonyms: Disk Prolapse; Disk Prolapses; Herniated Disc; Herniated Discs; Herniated Disk; Herniated Disks
Parent terms: is a spinal disease; is a Intervertebral Disc Disease
Evidence codes: ISO sequence orthology

Genes annotated directly (18):
- Cx3cl1 (C-X3-C motif chemokine ligand 1): ISO PMID:21224760
- Vdr (vitamin D (1,25-dihydroxyvitamin D3) receptor): ISO from GAD PMID:15118671
- Tnfrsf1b (tumor necrosis factor receptor superfamily, member 1b): ISO PMID:21057386
- Col11a1 (collagen, type XI, alpha 1): ISO from CTD PMID:17999364
- Cx3cr1 (C-X3-C motif chemokine receptor 1): ISO PMID:21224760
- Il33 (interleukin 33): ISO PMID:29329586
- Apoa4 (apolipoprotein A-IV): ISO PMID:16372267
- Htr2a (5-hydroxytryptamine (serotonin) receptor 2A): treatment, ISO PMID:25584948
- Akt1 (Akt serine/threonine kinase 1): disease progression, ISO PMID:21590431
- Ctsl (cathepsin L): ISO PMID:15758467
- Il1rl1 (interleukin 1 receptor-like 1): ISO PMID:29329586
- Hif1a (hypoxia inducible factor 1, alpha subunit): severity, ISO PMID:33455530
- Tnf (tumor necrosis factor): ISO PMID:24826482
- Bdnf (brain derived neurotrophic factor): ISO PMID:14615047
- Kmt2d (lysine (K)-specific methyltransferase 2D): severity, ISO PMID:32599142
- Mir223 (microRNA 223): disease progression, ISO PMID:28460630
- Igf1 (insulin-like growth factor 1): ISO PMID:21037532
- Gc (vitamin D binding protein): ISO PMID:16868893
